Methionine Metabolism in Magnetococcus marinus MC 1
Subsystem of EMBL GEMs Magnetococcus marinus MC 1, a genome-scale metabolic model of Magnetococcus marinus MC 1. It holds 11 reactions and 11 genes.
The model file names no subsystems; reactions are grouped by the subsystem or pathway that their identifiers have in BiGG, VMH, KEGG or MetaCyc, so a group may be only a fragment of its pathway.

1. Adenosylhomocysteinase, EC 3.3.1.1
   S-Adenosyl-L-homocysteine + H2O ⇌ Adenosine + L-Homocysteine  (cytosol)
   Genes: WP_041643093.1

2. Methionine synthase, EC 2.1.1.13
   5-Methyltetrahydrofolate + L-Homocysteine → H+ + L-Methionine + 5,6,7,8-Tetrahydrofolate  (cytosol)
   Genes: WP_011715228.1

3. Methionine adenosyltransferase, EC 2.5.1.6
   ATP + H2O + L-Methionine → S-Adenosyl-L-methionine + Phosphate + Diphosphate  (cytosol)
   Genes: WP_011714877.1

4. Methionine g lyase, EC 4.4.1.11
   H2O + L-Methionine → 2-Oxobutanoate + Ammonium + Methanethiol  (cytosol)
   Genes: WP_011712452.1

5. Methionine oxidation (spontaneous)
   Hydrogen peroxide + L-Methionine → H2O + L-Methionine Sulfoxide  (cytosol)
   Genes: none (spontaneous)

6. L-methionine-S-oxide reductase, EC 1.8.4.14
   L-Methionine Sulfoxide + Reduced thioredoxin → H2O + L-Methionine + Oxidized thioredoxin  (cytosol)
   Genes: (WP_011712151.1 and WP_011713916.1) or (WP_011713916.1 and WP_011715196.1)

7. Methionine oxidation 2 (spontaneous)
   Hydrogen peroxide + L-Methionine → H2O + L-methionine-R-sulfoxide  (cytosol)
   Genes: none (spontaneous)

8. L-methionine-R-sulfoxide reductase, EC 1.8.4.14
   L-methionine-R-sulfoxide + Reduced thioredoxin → H2O + L-Methionine + Oxidized thioredoxin  (cytosol)
   Genes: WP_011713957.1 or (WP_011712151.1 and WP_011713957.1) or (WP_011713957.1 and WP_011715196.1)

9. METS, EC 2.1.1.13
   5-Methyltetrahydrofolate + L-Homocysteine → L-Methionine + 5,6,7,8-Tetrahydrofolate  (cytosol)
   Genes: WP_011715228.1

10. Homoserine O trans acetylase, EC 2.3.1.31
   Acetyl-CoA + L-Homoserine ⇌ CoA + O Acetyl L homoserine  (cytosol)
   Genes: WP_011714743.1 and WP_011714744.1

11. O acetylhomoserine  thiol  lyase, EC 2.5.1.49
   Hydrogen sulfide + O Acetyl L homoserine → Acetate + H+ + L-Homocysteine  (cytosol)
   Genes: WP_011713474.1

Genes: WP_041643093.1, WP_011713474.1, WP_011714743.1, WP_011714744.1, WP_011714877.1, WP_011712452.1, WP_011715228.1, WP_011712151.1, WP_011713916.1, WP_011715196.1, WP_011713957.1